7,8-dihydroneopterin triphosphate biosynthesis in Micromonospora orduensis

Class: Cofactor biosynthesis. Proteins placed by automatic annotation (unreviewed entries).

Sub-pathway: 7,8-dihydroneopterin triphosphate from GTP
Step 1 of 1: GTP cyclohydrolase I (EC 3.5.4.16). Genes: folE (FHG89_13375, A0A5C4QQ33), folE (FHG89_05440, A0A5C4QXT3)
  GTP + H2O = 7,8-dihydroneopterin 3'-triphosphate + formate + H(+) [RHEA:17473]
